CNTN4
Organism: Bos taurus

Receptors in cell-cell communication lists:
- APP (Amyloid-beta precursor protein (Fragment)): listed by ConnectomeDB2025; inferred from the human pair; PMID 25959733
- PTPRG: listed by ConnectomeDB2025; inferred from the human pair; PMID 20133774